4-aminobutanoate degradation in Diplocarpon coronariae

Class: Amino-acid degradation. Proteins placed by automatic annotation (unreviewed entries).

Member: succinate-semialdehyde dehydrogenase (NAD(+)) (EC 1.2.1.24); succinate-semialdehyde dehydrogenase [NAD(P)(+)] (EC 1.2.1.16); succinate-semialdehyde dehydrogenase (NADP(+)) (EC 1.2.1.79). Genes: B2J93_7370 (A0A218Z6G1)
  succinate semialdehyde + NAD(+) + H2O = succinate + NADH + 2 H(+) [RHEA:13217]
  succinate semialdehyde + NADP(+) + H2O = succinate + NADPH + 2 H(+) [RHEA:13213]
